Pathway: Styrene degradation - Fundicoccus culcitae
KEGG pathway fct00643
Organism: Fundicoccus culcitae (Prokaryotes > Bacteria > Bacilli > Fundicoccus)
Genes are placed on KEGG's reference pathway by orthology. The organism may not use every step.
Class: Metabolism > Xenobiotics biodegradation and metabolism

Reactions:
* Acrylamide => Acrylic acid. Acrylic acid + Ammonia <=> Acrylamide + H2O (R05551, EC 3.5.1.4). Catalysed by amidase: NRE15_08685, NRE15_09005.
* 3-Vinylcatechol => 2-Hydroxy-6-oxoocta-2,4,7-trienoate. 3-Vinylcatechol + Oxygen <=> 2-Hydroxy-6-oxoocta-2,4,7-trienoate (R05404, EC 1.13.11.2). Catalysed by catechol 2,3-dioxygenase: NRE15_00440.
* 2-Phenylacetamide => Phenylacetic acid. 2-Phenylacetamide + H2O <=> Phenylacetic acid + Ammonia (R02540, EC 3.5.1.4). Catalysed by amidase: NRE15_08685, NRE15_09005.
